(R)-mevalonate biosynthesis in Aspergillus sclerotioniger CBS 115572

Class: Metabolic intermediate biosynthesis. Proteins placed by automatic annotation (unreviewed entries).

Sub-pathway: (R)-mevalonate from acetyl-CoA
Step 3 of 3: hydroxymethylglutaryl-CoA reductase (NADPH) (EC 1.1.1.34). Genes: BO94DRAFT_183222 (A0A317VW20), BO94DRAFT_625384 (A0A317WFM2), BO94DRAFT_511718 (A0A317X5E9)
  (R)-mevalonate + 2 NADP(+) + CoA = (3S)-3-hydroxy-3-methylglutaryl-CoA + 2 NADPH + 2 H(+) [RHEA:15989]
